Glycolysis / Gluconeogenesis - Stieleria bergensis SV_7m_r
KEGG pathway sber00010
Organism: Stieleria bergensis SV_7m_r (Prokaryotes > Bacteria > Planctomycetota > Pirellulales)
Genes are placed on KEGG's reference pathway by orthology. The organism may not use every step.
Only part of this genome's gene assignments is listed here.
Class: Metabolism > Carbohydrate metabolism

Reactions
- D-Fructose 6-phosphate => D-Fructose 1,6-bisphosphate. ATP + D-Fructose 6-phosphate <=> ADP + D-Fructose 1,6-bisphosphate (R00756, EC 2.7.1.11). Catalysed by ATP-dependent phosphofructokinase / diphosphate-dependent phosphofructokinase: pfp (SV7mr_47020).
- Phosphoenolpyruvate => Pyruvate. ATP + Pyruvate <=> ADP + Phosphoenolpyruvate (R00200, EC 2.7.1.40). Catalysed by pyruvate kinase: pykF (SV7mr_01720).
- Enzyme N6-(dihydrolipoyl)lysine <=> Enzyme N6-(lipoyl)lysine. Enzyme N6-(dihydrolipoyl)lysine + NAD+ <=> Enzyme N6-(lipoyl)lysine + NADH + H+ (R07618, EC 1.8.1.4). Catalysed by dihydrolipoyl dehydrogenase: lpdA (SV7mr_40810), lpd (SV7mr_45080).
- D-Fructose 6-phosphate <=> D-Fructose 1,6-bisphosphate. Diphosphate + D-Fructose 6-phosphate <=> Orthophosphate + D-Fructose 1,6-bisphosphate (R00764, EC 2.7.1.90). Catalysed by ATP-dependent phosphofructokinase / diphosphate-dependent phosphofructokinase: pfp.
- Acetate => Acetyl-CoA. ATP + Acetate + CoA <=> AMP + Diphosphate + Acetyl-CoA (R00235, EC 6.2.1.1). Catalysed by acetyl-CoA synthetase: acsA (SV7mr_32190).
- D-Glucose 1-phosphate <=> alpha-D-Glucose 6-phosphate (R00959, EC 5.4.2.2). Catalysed by phosphoglucomutase: pgcA (SV7mr_14330).
